A KEGG organism pathway
Organism: Capillimicrobium parvum (Prokaryotes > Bacteria > Actinomycetota > Capillimicrobium)
Genes are placed on KEGG's reference pathway by orthology. The organism may not use every step.

## Reaction sequence 1
1) D-Glucose 1-phosphate => dTDP-glucose. dTTP + D-Glucose 1-phosphate <=> Diphosphate + dTDP-glucose (R02328, EC 2.7.7.24). Catalysed by glucose-1-phosphate thymidylyltransferase: cugP_3 (DSM104329_05474).
2) dTDP-glucose => dTDP-4-oxo-6-deoxy-D-glucose. dTDP-glucose <=> dTDP-4-oxo-6-deoxy-D-glucose + H2O (R06513, EC 4.2.1.46). Catalysed by dTDP-glucose 4,6-dehydratase: galE1_2 (DSM104329_05293), rffG_3 (DSM104329_05476).
3) dTDP-4-oxo-6-deoxy-D-glucose <=> dTDP-4-dehydro-beta-L-rhamnose (R06514, EC 5.1.3.13). Catalysed by dTDP-4-dehydrorhamnose 3,5-epimerase: rfbC (DSM104329_05043).
4) dTDP-4-dehydro-beta-L-rhamnose => dTDP-L-rhamnose. dTDP-L-rhamnose + NADP+ <=> dTDP-4-dehydro-beta-L-rhamnose + NADPH + H+ (R02777, EC 1.1.1.133). Catalysed by dTDP-4-dehydrorhamnose reductase: rmlD (DSM104329_05475).

## Further reactions
UDP-glucose => UDP-glucuronate. UDP-glucose + H2O + 2 NAD+ <=> UDP-glucuronate + 2 NADH + 2 H+ (R00286, EC 1.1.1.22). Catalysed by UDPglucose 6-dehydrogenase: tuaD_1 (DSM104329_01465), tuaD_2 (DSM104329_05228).
D-Glucose 1-phosphate <=> CDP-glucose. CTP + D-Glucose 1-phosphate <=> Diphosphate + CDP-glucose (R00956, EC 2.7.7.33). Catalysed by glucose-1-phosphate cytidylyltransferase: rfbF (DSM104329_03247).
UDP-N-acetyl-alpha-D-glucosamine => UDP-N-acetyl-2-amino-2-deoxy-D-glucuronate. UDP-N-acetyl-alpha-D-glucosamine + 2 NAD+ + H2O <=> UDP-N-acetyl-2-amino-2-deoxy-D-glucuronate + 2 NADH + 2 H+ (R00421, EC 1.1.1.136). Catalysed by UDP-N-acetyl-D-glucosamine dehydrogenase: wbpA (DSM104329_05215).
UDP-2,3-diacetamido-2,3-dideoxy-alpha-D-glucuronate <=> UDP-2,3-diacetamido-2,3-dideoxy-alpha-D-mannuronate (R09600, EC 5.1.3.23). Catalysed by UDP-GlcNAc3NAcA epimerase: wbpI_1 (DSM104329_04159), wbpI_2 (DSM104329_05200).
GDP-mannose => GDP-4-dehydro-6-deoxy-D-mannose. GDP-mannose <=> GDP-4-dehydro-6-deoxy-D-mannose + H2O (R00888, EC 4.2.1.47). Catalysed by GDPmannose 4,6-dehydratase: gmd_2 (DSM104329_05224).
D-Glucose 1-phosphate <=> UDP-glucose. UTP + D-Glucose 1-phosphate <=> Diphosphate + UDP-glucose (R00289, EC 2.7.7.9). Catalysed by UTP--glucose-1-phosphate uridylyltransferase: DSM104329_01472, DSM104329_03294.
N-Acetyl-alpha-D-glucosamine 1-phosphate => UDP-N-acetyl-alpha-D-glucosamine. UTP + N-Acetyl-alpha-D-glucosamine 1-phosphate <=> Diphosphate + UDP-N-acetyl-alpha-D-glucosamine (R00416, EC 2.7.7.23). Catalysed by bifunctional UDP-N-acetylglucosamine pyrophosphorylase / glucosamine-1-phosphate N-acetyltransferase: glmU_1 (DSM104329_01032).

## Other genes on the map
wbgU (DSM104329_05168): UDP-N-acetylglucosamine 4-epimerase [K01784; EC 5.1.3.2]
galE1_1 (DSM104329_05226): UDP-glucose 4-epimerase [K01784; EC 5.1.3.2]
algC (DSM104329_03249): Phosphomannomutase/phosphoglucomutase [K01840; EC 5.4.2.8]

Name of this pathway: O-Antigen nucleotide sugar biosynthesis - Capillimicrobium parvum
KEGG pathway sbae00541
Class: Metabolism > Glycan biosynthesis and metabolism

## Modules complete in this genome
dTDP-L-Rha biosynthesis, Glc-1P => dTDP-L-Rha (M00793)
